L-isoleucine biosynthesis in Mixta gaviniae

Class: Amino-acid biosynthesis. Proteins placed by automatic annotation (unreviewed entries).

Sub-pathway: 2-oxobutanoate from L-threonine
Step 1 of 1: threonine ammonia-lyase (EC 4.3.1.19). Genes: ilvA (C2E15_20415, A0A2L0IKU2)
  L-threonine = 2-oxobutanoate + NH4(+) [RHEA:22108]

Sub-pathway: L-isoleucine from 2-oxobutanoate
Step 1 of 4: acetolactate synthase (EC 2.2.1.6). Genes: C2E15_20435 (A0A1X1E4N6), C2E15_04265 (A0A1X1E8V4), C2E15_04260 (A0A2L0ICX4)
  2 pyruvate + H(+) = (2S)-2-acetolactate + CO2 [RHEA:25249]
Step 2 of 4: ketol-acid reductoisomerase (NADP(+)) (EC 1.1.1.86); ketol-acid reductoisomerase [NAD(P)(+)] (EC 1.1.1.383). Genes: ilvC (C2E15_20405, A0A2L0IL16)
  (2R)-2,3-dihydroxy-3-methylbutanoate + NADP(+) = (2S)-2-acetolactate + NADPH + H(+) [RHEA:22068]
  (2R,3R)-2,3-dihydroxy-3-methylpentanoate + NADP(+) = (S)-2-ethyl-2-hydroxy-3-oxobutanoate + NADPH + H(+) [RHEA:13493]
Step 3 of 4: dihydroxy-acid dehydratase (EC 4.2.1.9). Genes: ilvD (C2E15_20420, A0A2L0IKT6)
  (2R,3R)-2,3-dihydroxy-3-methylpentanoate = (S)-3-methyl-2-oxopentanoate + H2O [RHEA:27694]
  (2R)-2,3-dihydroxy-3-methylbutanoate = 3-methyl-2-oxobutanoate + H2O [RHEA:24809]
Step 4 of 4: branched-chain-amino-acid transaminase (EC 2.6.1.42). Genes: ilvE (C2E15_20425, A0A1X1E4X0)
  L-leucine + 2-oxoglutarate = 4-methyl-2-oxopentanoate + L-glutamate [RHEA:18321]
  L-valine + 2-oxoglutarate = 3-methyl-2-oxobutanoate + L-glutamate [RHEA:24813]
  L-isoleucine + 2-oxoglutarate = (S)-3-methyl-2-oxopentanoate + L-glutamate [RHEA:24801]
Step 4 of 4: branched-chain-amino-acid transaminase (EC 2.6.1.42). Genes: ilvE (C2E15_12620, A0A2L0IGY5)
  L-valine + 2-oxoglutarate = 3-methyl-2-oxobutanoate + L-glutamate [RHEA:24813]
  L-leucine + 2-oxoglutarate = 4-methyl-2-oxopentanoate + L-glutamate [RHEA:18321]
  L-isoleucine + 2-oxoglutarate = (S)-3-methyl-2-oxopentanoate + L-glutamate [RHEA:24801]
